Organism: Ziziphus jujuba
Source: PlantRegMap
Method: promoter scan with the factor's binding motif, no further support

Genes with the motif in their promoter (1315):
LOC107403285 LOC107403349 LOC107403421 LOC107403449 LOC107403451 LOC107403517 LOC107403536 LOC107403570 LOC107403580 LOC107403587 LOC107403639 LOC107403640 LOC107403691 LOC107403736 LOC107403823 LOC107403863 LOC107403936 LOC107403946 LOC107404062 LOC107404063 LOC107404080 LOC107404094 LOC107404101 LOC107404115 LOC107404123
LOC107404149 LOC107404173 LOC107404186 LOC107404194 LOC107404202 LOC107404225 LOC107404235 LOC107404321 LOC107404334 LOC107404352 LOC107404380 LOC107404557 LOC107404559 LOC107404599 LOC107404694 LOC107404758 LOC107404779 LOC107404788 LOC107404800 LOC107404860 LOC107404861 LOC107404872 LOC107404943 LOC107404964 LOC107404970
LOC107404981 LOC107404997 LOC107405099 LOC107405109 LOC107405120 LOC107405139 LOC107405142 LOC107405186 LOC107405304 LOC107405306 LOC107405316 LOC107405326 LOC107405328 LOC107405337 LOC107405344 LOC107405392 LOC107405412 LOC107405433 LOC107405504 LOC107405525 LOC107405662 LOC107405663 LOC107405666 LOC107405669 LOC107405677
LOC107405680 LOC107405769 LOC107405778 LOC107405810 LOC107405877 LOC107405903 LOC107405905 LOC107405952 LOC107405953 LOC107405964 LOC107406034 LOC107406057 LOC107406065 LOC107406092 LOC107406106 LOC107406145 LOC107406146 LOC107406171 LOC107406195 LOC107406230 LOC107406232 LOC107406248 LOC107406272 LOC107406280 LOC107406328
LOC107406332 LOC107406335 LOC107406368 LOC107406394 LOC107406420 LOC107406442 LOC107406454 LOC107406471 LOC107406488 LOC107406516 LOC107406531 LOC107406547 LOC107406566 LOC107406602 LOC107406610 LOC107406617 LOC107406625 LOC107406642 LOC107406663 LOC107406676 LOC107406692 LOC107406696 LOC107406724 LOC107406736 LOC107406751
LOC107406760 LOC107406788 LOC107406799 LOC107406814 LOC107406884 LOC107406885 LOC107406919 LOC107406958 LOC107406990 LOC107407007 LOC107407021 LOC107407035 LOC107407087 LOC107407116 LOC107407148 LOC107407162 LOC107407188 LOC107407195 LOC107407202 LOC107407205 LOC107407243 LOC107407244 LOC107407245 LOC107407246 LOC107407251
LOC107407257 LOC107407258 LOC107407273 LOC107407274 LOC107407311 LOC107407326 LOC107407327 LOC107407356 LOC107407370 LOC107407425 LOC107407428 LOC107407441 LOC107407452 LOC107407457 LOC107407475 LOC107407482 LOC107407496 LOC107407526 LOC107407527 LOC107407532 LOC107407533 LOC107407546 LOC107407547 LOC107407549 LOC107407555
LOC107407562 LOC107407596 LOC107407597 LOC107407604 LOC107407609 LOC107407620 LOC107407623 LOC107407624 LOC107407626 LOC107407634 LOC107407635 LOC107407644 LOC107407645 LOC107407673 LOC107407699 LOC107407706 LOC107407741 LOC107407742 LOC107407760 LOC107407770 LOC107407781 LOC107407818 LOC107407827 LOC107407828 LOC107407833
LOC107407838 LOC107407844 LOC107407849 LOC107407857 LOC107407858 LOC107407877 LOC107407902 LOC107407903 LOC107407904 LOC107407906 LOC107407907 LOC107407912 LOC107407915 LOC107407916 LOC107407918 LOC107407919 LOC107407926 LOC107407927 LOC107407947 LOC107407952 LOC107407953 LOC107407955 LOC107407956 LOC107407971 LOC107407972
LOC107408005 LOC107408021 LOC107408022 LOC107408024 LOC107408032 LOC107408033 LOC107408037 LOC107408038 LOC107408039 LOC107408044 LOC107408045 LOC107408046 LOC107408047 LOC107408049 LOC107408052 LOC107408053 LOC107408060 LOC107408061 LOC107408073 LOC107408075 LOC107408079 LOC107408080 LOC107408081 LOC107408085 LOC107408101
LOC107408102 LOC107408111 LOC107408113 LOC107408114 LOC107408125 LOC107408126 LOC107408127 LOC107408140 LOC107408141 LOC107408164 LOC107408190 LOC107408200 LOC107408206 LOC107408209 LOC107408210 LOC107408226 LOC107408228 LOC107408234 LOC107408236 LOC107408237 LOC107408242 LOC107408259 LOC107408260 LOC107408261 LOC107408263
LOC107408264 LOC107408266 LOC107408267 LOC107408269 LOC107408270 LOC107408272 LOC107408273 LOC107408276 LOC107408277 LOC107408295 LOC107408296 LOC107408299 LOC107408302 LOC107408304 LOC107408308 LOC107408318 LOC107408319 LOC107408321 LOC107408353 LOC107408354 LOC107408355 LOC107408356 LOC107408357 LOC107408360 LOC107408363
LOC107408364 LOC107408366 LOC107408368 LOC107408369 LOC107408372 LOC107408373 LOC107408383 LOC107408385 LOC107408388 LOC107408389 LOC107408390 LOC107408391 LOC107408395 LOC107408405 LOC107408406 LOC107408407 LOC107408410 LOC107408415 LOC107408420 LOC107408421 LOC107408422 LOC107408423 LOC107408425 LOC107408429 LOC107408430
LOC107408435 LOC107408438 LOC107408446 LOC107408454 LOC107408458 LOC107408470 LOC107408471 LOC107408472 LOC107408481 LOC107408484 LOC107408487 LOC107408499 LOC107408506 LOC107408536 LOC107408538 LOC107408550 LOC107408551 LOC107408562 LOC107408566 LOC107408572 LOC107408573 LOC107408583 LOC107408584 LOC107408587 LOC107408588
LOC107408601 LOC107408603 LOC107408605 LOC107408613 LOC107408619 LOC107408626 LOC107408627 LOC107408632 LOC107408639 LOC107408645 LOC107408652 LOC107408662 LOC107408668 LOC107408670 LOC107408679 LOC107408683 LOC107408684 LOC107408685 LOC107408699 LOC107408704 LOC107408714 LOC107408717 LOC107408719 LOC107408737 LOC107408744
LOC107408748 LOC107408753 LOC107408796 LOC107408825 LOC107408826 LOC107408829 LOC107408830 LOC107408842 LOC107408854 LOC107408866 LOC107408882 LOC107408888 LOC107408892 LOC107408893 LOC107408917 LOC107408918 LOC107408919 LOC107408933 LOC107408944 LOC107408947 LOC107408950 LOC107408952 LOC107408972 LOC107408973 LOC107408978
LOC107408979 LOC107408985 LOC107408986 LOC107408994 LOC107409001 LOC107409003 LOC107409027 LOC107409038 LOC107409044 LOC107409045 LOC107409050 LOC107409054 LOC107409055 LOC107409066 LOC107409067 LOC107409068 LOC107409069 LOC107409082 LOC107409086 LOC107409087 LOC107409094 LOC107409095 LOC107409111 LOC107409114 LOC107409133
LOC107409134 LOC107409135 LOC107409139 LOC107409145 LOC107409150 LOC107409170 LOC107409171 LOC107409187 LOC107409189 LOC107409193 LOC107409196 LOC107409198 LOC107409209 LOC107409210 LOC107409213 LOC107409222 LOC107409228 LOC107409243 LOC107409248 LOC107409251 LOC107409256 LOC107409260 LOC107409267 LOC107409271 LOC107409273
LOC107409290 LOC107409294 LOC107409300 LOC107409306 LOC107409309 LOC107409313 LOC107409314 LOC107409321 LOC107409326 LOC107409329 LOC107409330 LOC107409336 LOC107409340 LOC107409341 LOC107409353 LOC107409365 LOC107409366 LOC107409371 LOC107409383 LOC107409387 LOC107409390 LOC107409395 LOC107409397 LOC107409399 LOC107409400
LOC107409411 LOC107409421 LOC107409428 LOC107409433 LOC107409435 LOC107409449 LOC107409453 LOC107409458 LOC107409460 LOC107409463 LOC107409464 LOC107409482 LOC107409498 LOC107409501 LOC107409506 LOC107409507 LOC107409515 LOC107409517 LOC107409533 LOC107409543 LOC107409549 LOC107409557 LOC107409563 LOC107409568 LOC107409569
LOC107409578 LOC107409583 LOC107409590 LOC107409600 LOC107409601 LOC107409607 LOC107409610 LOC107409616 LOC107409620 LOC107409623 LOC107409640 LOC107409646 LOC107409647 LOC107409654 LOC107409662 LOC107409664 LOC107409666 LOC107409672 LOC107409674 LOC107409677 LOC107409686 LOC107409690 LOC107409698 LOC107409706 LOC107409719
LOC107409725 LOC107409743 LOC107409796 LOC107409875 LOC107409905 LOC107409943 LOC107409949 LOC107409967 LOC107410002 LOC107410007 LOC107410066 LOC107410099 LOC107410141 LOC107410145 LOC107410195 LOC107410219 LOC107410362 LOC107410423 LOC107410503 LOC107410504 LOC107410506 LOC107410514 LOC107410537 LOC107410576 LOC107410577
LOC107410594 LOC107410724 LOC107410736 LOC107410824 LOC107410881 LOC107410895 LOC107410924 LOC107410985 LOC107411006 LOC107411011 LOC107411033 LOC107411038 LOC107411040 LOC107411045 LOC107411046 LOC107411056 LOC107411088 LOC107411104 LOC107411168 LOC107411173 LOC107411177 LOC107411186 LOC107411189 LOC107411222 LOC107411347
LOC107411351 LOC107411383 LOC107411400 LOC107411425 LOC107411500 LOC107411502 LOC107411552 LOC107411641 LOC107411671 LOC107411783 LOC107411879 LOC107411913 LOC107412206 LOC107412235 LOC107412246 LOC107412256 LOC107412287 LOC107412356 LOC107412371 LOC107412436 LOC107412481 LOC107412522 LOC107412542 LOC107412569 LOC107412602
LOC107412649 LOC107412694 LOC107412712 LOC107412714 LOC107412715 LOC107412793 LOC107412823 LOC107412834 LOC107412876 LOC107413025 LOC107413026 LOC107413037 LOC107413068 LOC107413079 LOC107413126 LOC107413143 LOC107413148 LOC107413203 LOC107413204 LOC107413210 LOC107413214 LOC107413251 LOC107413257 LOC107413260 LOC107413317
LOC107413342 LOC107413346 LOC107413417 LOC107413476 LOC107413506 LOC107413525 LOC107413529 LOC107413590 LOC107413597 LOC107413735 LOC107413794 LOC107413883 LOC107413901 LOC107413915 LOC107414065 LOC107414082 LOC107414180 LOC107414216 LOC107414233 LOC107414258 LOC107414264 LOC107414270 LOC107414315 LOC107414323 LOC107414371
LOC107414399 LOC107414454 LOC107414475 LOC107414520 LOC107414548 LOC107414568 LOC107414622 LOC107414623 LOC107414629 LOC107414668 LOC107414695 LOC107414752 LOC107414794 LOC107414835 LOC107414845 LOC107414846 LOC107414934 LOC107414942 LOC107415034 LOC107415035 LOC107415057 LOC107415060 LOC107415076 LOC107415081 LOC107415090
LOC107415123 LOC107415250 LOC107415271 LOC107415272 LOC107415358 LOC107415362 LOC107415371 LOC107415379 LOC107415404 LOC107415427 LOC107415501 LOC107415550 LOC107415578 LOC107415612 LOC107415645 LOC107415670 LOC107415680 LOC107415692 LOC107415698 LOC107415703 LOC107415705 LOC107415762 LOC107415766 LOC107415781 LOC107415803
LOC107415818 LOC107415823 LOC107415825 LOC107415827 LOC107415892 LOC107415912 LOC107415982 LOC107416005 LOC107416046 LOC107416113 LOC107416132 LOC107416166 LOC107416255 LOC107416299 LOC107416325 LOC107416362 LOC107416363 LOC107416384 LOC107416386 LOC107416517 LOC107416524 LOC107416539 LOC107416541 LOC107416542 LOC107416555
LOC107416579 LOC107416629 LOC107416636 LOC107416673 LOC107416683 LOC107416685 LOC107416692 LOC107416724 LOC107416747 LOC107416935 LOC107416953 LOC107416969 LOC107417041 LOC107417120 LOC107417135 LOC107417161 LOC107417193 LOC107417247 LOC107417283 LOC107417284 LOC107417308 LOC107417381 LOC107417510 LOC107417555 LOC107417577
LOC107417598 LOC107417834 LOC107417836 LOC107417895 LOC107417910 LOC107417930 LOC107417969 LOC107418062 LOC107418100 LOC107418245 LOC107418286 LOC107418321 LOC107418370 LOC107418411 LOC107418481 LOC107418539 LOC107418547 LOC107418553 LOC107418561 LOC107418571 LOC107418578 LOC107418584 LOC107418603 LOC107418615 LOC107418672
LOC107418745 LOC107418789 LOC107418801 LOC107418884 LOC107418890 LOC107418904 LOC107418942 LOC107418957 LOC107418978 LOC107418988 LOC107418992 LOC107419002 LOC107419065 LOC107419216 LOC107419254 LOC107419259 LOC107419271 LOC107419284 LOC107419309 LOC107419375 LOC107419522 LOC107419586 LOC107419629 LOC107419636 LOC107419717
LOC107419751 LOC107419765 LOC107419768 LOC107419773 LOC107419774 LOC107419779 LOC107419808 LOC107419812 LOC107419832 LOC107419843 LOC107419953 LOC107420004 LOC107420073 LOC107420083 LOC107420126 LOC107420281 LOC107420287 LOC107420290 LOC107420306 LOC107420317 LOC107420404 LOC107420416 LOC107420418 LOC107420427 LOC107420441
LOC107420442 LOC107420455 LOC107420490 LOC107420520 LOC107420539 LOC107420599 LOC107420631 LOC107420705 LOC107420717 LOC107420740 LOC107420751 LOC107420764 LOC107420769 LOC107420862 LOC107420867 LOC107420873 LOC107420904 LOC107420920 LOC107420932 LOC107420952 LOC107420954 LOC107421051 LOC107421094 LOC107421096 LOC107421110
LOC107421153 LOC107421155 LOC107421199 LOC107421213 LOC107421223 LOC107421247 LOC107421264 LOC107421273 LOC107421334 LOC107421343 LOC107421347 LOC107421398 LOC107421487 LOC107421491 LOC107421506 LOC107421525 LOC107421529 LOC107421537 LOC107421551 LOC107421655 LOC107421660 LOC107421672 LOC107421674 LOC107421687 LOC107421701
LOC107421753 LOC107421754 LOC107421758 LOC107421772 LOC107421785 LOC107421881 LOC107421882 LOC107421915 LOC107421934 LOC107421981 LOC107421997 LOC107422027 LOC107422136 LOC107422160 LOC107422209 LOC107422240 LOC107422255 LOC107422300 LOC107422344 LOC107422349 LOC107422399 LOC107422433 LOC107422448 LOC107422469 LOC107422485
LOC107422621 LOC107422665 LOC107422667 LOC107422668 LOC107422682 LOC107422691 LOC107422715 LOC107422736 LOC107422858 LOC107422908 LOC107423002 LOC107423037 LOC107423162 LOC107423168 LOC107423174 LOC107423177 LOC107423181 LOC107423285 LOC107423291 LOC107423292 LOC107423339 LOC107423375 LOC107423386 LOC107423410 LOC107423439
LOC107423480 LOC107423510 LOC107423586 LOC107423702 LOC107423710 LOC107423714 LOC107423742 LOC107423888 LOC107423911 LOC107423960 LOC107423961 LOC107423987 LOC107424008 LOC107424016 LOC107424029 LOC107424032 LOC107424045 LOC107424066 LOC107424082 LOC107424089 LOC107424124 LOC107424125 LOC107424140 LOC107424171 LOC107424237
LOC107424277 LOC107424315 LOC107424360 LOC107424363 LOC107424416 LOC107424440 LOC107424443 LOC107424460 LOC107424463 LOC107424492 LOC107424519 LOC107424522 LOC107424588 LOC107424613 LOC107424626 LOC107424638 LOC107424701 LOC107424718 LOC107424724 LOC107424775 LOC107424796 LOC107425083 LOC107425109 LOC107425181 LOC107425216
LOC107425229 LOC107425265 LOC107425267 LOC107425295 LOC107425299 LOC107425307 LOC107425320 LOC107425354 LOC107425360 LOC107425471 LOC107425573 LOC107425678 LOC107425693 LOC107425711 LOC107425750 LOC107425770 LOC107425771 LOC107425816 LOC107425865 LOC107425888 LOC107425899 LOC107425934 LOC107425935 LOC107426029 LOC107426036
LOC107426037 LOC107426091 LOC107426182 LOC107426227 LOC107426233 LOC107426329 LOC107426366 LOC107426419 LOC107426442 LOC107426450 LOC107426472 LOC107426479 LOC107426482 LOC107426506 LOC107426545 LOC107426580 LOC107426590 LOC107426597 LOC107426623 LOC107426641 LOC107426691 LOC107426706 LOC107426723 LOC107426741 LOC107426856
LOC107426872 LOC107426948 LOC107426990 LOC107427021 LOC107427043 LOC107427099 LOC107427127 LOC107427165 LOC107427212 LOC107427286 LOC107427292 LOC107427417 LOC107427418 LOC107427488 LOC107427489 LOC107427535 LOC107427536 LOC107427541 LOC107427631 LOC107427648 LOC107427651 LOC107427716 LOC107427724 LOC107427727 LOC107427782
LOC107427791 LOC107427864 LOC107427957 LOC107427991 LOC107428056 LOC107428100 LOC107428112 LOC107428116 LOC107428125 LOC107428128 LOC107428172 LOC107428303 LOC107428306 LOC107428324 LOC107428338 LOC107428345 LOC107428382 LOC107428395 LOC107428397 LOC107428420 LOC107428475 LOC107428504 LOC107428567 LOC107428583 LOC107428584
LOC107428609 LOC107428612 LOC107428642 LOC107428699 LOC107428731 LOC107428821 LOC107428834 LOC107428876 LOC107428909 LOC107428972 LOC107428995 LOC107429126 LOC107429205 LOC107429226 LOC107429247 LOC107429252 LOC107429276 LOC107429286 LOC107429294 LOC107429365 LOC107429368 LOC107429370 LOC107429421 LOC107429468 LOC107429559
LOC107429585 LOC107429593 LOC107429612 LOC107429631 LOC107429637 LOC107429638 LOC107429641 LOC107429684 LOC107429692 LOC107429707 LOC107429725 LOC107429753 LOC107429825 LOC107429834 LOC107429915 LOC107429917 LOC107429930 LOC107430016 LOC107430141 LOC107430167 LOC107430179 LOC107430311 LOC107430320 LOC107430322 LOC107430350
LOC107430354 LOC107430434 LOC107430445 LOC107430449 LOC107430478 LOC107430535 LOC107430569 LOC107430618 LOC107430622 LOC107430623 LOC107430751 LOC107430761 LOC107430805 LOC107430837 LOC107430898 LOC107430966 LOC107430968 LOC107430970 LOC107430986 LOC107431064 LOC107431072 LOC107431106 LOC107431115 LOC107431121 LOC107431132
LOC107431218 LOC107431231 LOC107431315 LOC107431353 LOC107431401 LOC107431451 LOC107431467 LOC107431603 LOC107431616 LOC107431632 LOC107431714 LOC107431715 LOC107431752 LOC107431758 LOC107431761 LOC107431768 LOC107431780 LOC107431785 LOC107431801 LOC107431811 LOC107431833 LOC107431922 LOC107431962 LOC107431984 LOC107431989
LOC107432006 LOC107432031 LOC107432032 LOC107432048 LOC107432079 LOC107432086 LOC107432091 LOC107432141 LOC107432151 LOC107432152 LOC107432206 LOC107432217 LOC107432230 LOC107432262 LOC107432280 LOC107432326 LOC107432354 LOC107432374 LOC107432394 LOC107432406 LOC107432439 LOC107432459 LOC107432577 LOC107432620 LOC107432660
LOC107432710 LOC107432715 LOC107432817 LOC107432829 LOC107432830 LOC107432957 LOC107432962 LOC107433089 LOC107433103 LOC107433127 LOC107433136 LOC107433163 LOC107433183 LOC107433210 LOC107433316 LOC107433327 LOC107433328 LOC107433358 LOC107433362 LOC107433462 LOC107433480 LOC107433495 LOC107433514 LOC107433568 LOC107433599
LOC107433649 LOC107433667 LOC107433677 LOC107433721 LOC107433728 LOC107433782 LOC107433789 LOC107433887 LOC107433899 LOC107433900 LOC107433916 LOC107433921 LOC107433987 LOC107434005 LOC107434021 LOC107434062 LOC107434126 LOC107434200 LOC107434220 LOC107434276 LOC107434309 LOC107434315 LOC107434361 LOC107434367 LOC107434409
LOC107434459 LOC107434472 LOC107434483 LOC107434487 LOC107434495 LOC107434502 LOC107434508 LOC107434530 LOC107434576 LOC107434588 LOC107434597 LOC107434599 LOC107434616 LOC107434617 LOC107434692 LOC107434699 LOC107434735 LOC107434829 LOC107434956 LOC107435001 LOC107435072 LOC107435090 LOC107435115 LOC107435117 LOC107435140
LOC107435249 LOC107435272 LOC107435275 LOC107435283 LOC107435320 LOC107435349 LOC107435380 LOC107435390 LOC107435392 LOC107435436 LOC107435488 LOC107435490 LOC107435533 LOC107435552 LOC107435660 LOC107435663 LOC107435678 LOC107435718 LOC107435731 LOC107435765 LOC107435823 LOC107435826 LOC107435853 LOC107435854 LOC107435864
LOC107435940 LOC107435942 TRNAA-AGC TRNAA-CGC TRNAE-CUC TRNAE-UUC TRNAF-GAA TRNAK-CUU TRNAL-UAG TRNAP-AGG TRNAP-UGG TRNAR-CCU TRNAR-UCU TRNAT-GGU TRNAV-UAC

Regulon: LOC107415044 targets
Product: ethylene-responsive transcription factor ERN1
